5-phospho-alpha-D-ribose 1-diphosphate biosynthesis in Gracilibacillus kekensis

Class: Metabolic intermediate biosynthesis. Proteins placed by automatic annotation (unreviewed entries).

Sub-pathway: 5-phospho-alpha-D-ribose 1-diphosphate from D-ribose 5-phosphate (route I)
Step 1 of 1: ribose-phosphate diphosphokinase (EC 2.7.6.1). Genes: prs (SAMN05216179_1576, A0A1M7N8H7), prs (SAMN05216179_3822, A0A1M7QZY8)
  D-ribose 5-phosphate + ATP = 5-phospho-alpha-D-ribose 1-diphosphate + AMP + H(+) [RHEA:15609]

Not placed at a step:
Member: phosphopentomutase (EC 5.4.2.7). Genes: deoB (SAMN05216179_1200, A0A1M7MFW7)
  2-deoxy-alpha-D-ribose 1-phosphate = 2-deoxy-D-ribose 5-phosphate [RHEA:27658]
  alpha-D-ribose 1-phosphate = D-ribose 5-phosphate [RHEA:18793]
